MapMan bin: Lipid metabolism > fatty acid biosynthesis > fatty acid desaturation > trans-delta-3-hexadecenoic acid phosphatidylglycerol desaturase (FAD4)
Species: Gossypium hirsutum
Database: MapMan bin assignment (PLAZA 5.0)
Identifier: 5.1.7.4
Parent bin: Lipid metabolism > fatty acid biosynthesis > fatty acid desaturation

Genes assigned to this bin (2):
- Gohir.D01G065800
- Gohir.A01G078700
